N(7)-methylguanine-tRNA biosynthesis in Actinophytocola xanthii

Class: tRNA modification. Proteins placed by automatic annotation (unreviewed entries).

Member: tRNA (guanine(46)-N(7))-methyltransferase (EC 2.1.1.33). Genes: trmB (BU204_06765, A0A1Q8CV81)
  guanosine(46) in tRNA + S-adenosyl-L-methionine = N(7)-methylguanosine(46) in tRNA + S-adenosyl-L-homocysteine [RHEA:42708]
